Carbon fixation pathways in prokaryotes - Paraneptunicella aestuarii
KEGG pathway paew00720
Organism: Paraneptunicella aestuarii (Prokaryotes > Bacteria > other Gammaproteobacteria > Paraneptunicella)
Derived from the reference map by orthology, which does not show that the pathway is active here.
Class: Metabolism > Energy metabolism

Carbon fixation is an important pathway for autotrophs living in various environments. Plants and cyanobacteria fix CO2 as organic compounds using solar energy mainly by the reductive pentose phosphate cycle (also called Calvin cycle, Calvin-Benson cycle, or Calvin-Benson-Bassham cycle). There are, at least, five additional carbon fixation pathways known to exist in autotrophic bacteria and archaea, which differ in reducing compounds, energy source, and oxygen sensitivity of enzymes. (i) The reductive citric acid cycle (Arnon-Buchanan cycle) is found in microaerophiles and anaerobes, such as green sulfur bacteria. In one complete turn of this cycle, four molecules of CO2 are fixed by the enzymes that are sensitive to oxygen, resulting in the production of one molecule of oxaloacetate, which is itself an intermediate of the cycle. (ii) The reductive acetyl-CoA pathway (Wood-Ljungdahl pathway) is found in strictly anaerobic bacteria and archaea (Proteobacteria, Planctomycetes, Spirochaetes, and Euryarchaeota), some of which are methane-forming. A bifunctional enzyme, carbon monoxide dehydrogenase/acetyl-CoA synthase, catalyzes the reactions from CO2 to CO and from CO2 to a methyl group, and then to generate acetyl-CoA. (iii) The 3-hydroxypropionate bicycle is found in some green non-sulphur bacteria of the family Chloroflexaceae. In one complete turn of this bicycle, three molecules of bicarbonate are converted into one molecule of pyruvate. In addition, this bicycle provides the secondary benefit of useful intermediates for biosynthesis: acetyl-CoA, glyoxylate, and succinyl-CoA. (iv) The hydroxypropionate-hydroxybutyrate cycle is found in aerobic Crenarchaeota, Acidianus, Metallosphaera, and Sulfolobales. Some of the intermediates and the carboxylation reactions are the same as in the 3-hydroxypropionate bicycle. One complete turn of this cycle generates two molecules of acetyl-CoA, one of which is reutilized in the the cycle and the other is removed for cell material biosynthesis. (v) The dicarboxylate-hydroxybutyrate cycle was named after its intermediates: succinate (a kind of dicarboxylate) and hydroxybutyrate. This cycle has been found only in Ignicoccus hospitals, a strictly anaerobic hyperthermophilic archaea. Recent genome study suggests that this cycle may exist in Desulfurococcales (to which Ignicoccus belongs) and Thermoproteales (a taxon close to the origin of archaea). The first half of the cycle, from acetyl-CoA to succinate-CoA, corresponds to the reductive citric acid cycle and the latter half of the cycle, from succinate-CoA to two molecules of acetyl-CoA, corresponds to the hydroxypropionate-hydroxybutyrate cycle.

Reductive citrate cycle (Arnon-Buchanan cycle) (module M00173, partly present):
1) Acetyl-CoA => Pyruvate. Reaction R01196 or R10866. No gene is listed for this step.
2) Pyruvate => Phosphoenolpyruvate. ATP + Pyruvate + H2O <=> AMP + Phosphoenolpyruvate + Orthophosphate (R00199, EC 2.7.9.2). Catalysed by pyruvate, water dikinase: ppsA (KIH87_09090), KIH87_12325.
3) Phosphoenolpyruvate => Oxaloacetate. Orthophosphate + Oxaloacetate <=> H2O + Phosphoenolpyruvate + CO2 (R00345, EC 4.1.1.31). Catalysed by phosphoenolpyruvate carboxylase: ppc (KIH87_01370).
4) Oxaloacetate => (S)-Malate. (S)-Malate + NAD+ <=> Oxaloacetate + NADH + H+ (R00342, EC 1.1.1.37). Catalysed by malate dehydrogenase: mdh (KIH87_03315).
5) (S)-Malate <=> Fumarate. (S)-Malate <=> Fumarate + H2O (R01082, EC 4.2.1.2). Catalysed by fumarate hydratase, class I: KIH87_07695.
6) Fumarate <=> Succinate. Quinone + Succinate <=> Hydroquinone + Fumarate (R02164, EC 1.3.5.1). Catalysed by succinate dehydrogenase flavoprotein subunit: sdhA (KIH87_09590); succinate dehydrogenase iron-sulfur subunit: KIH87_09595; succinate dehydrogenase cytochrome b subunit: sdhC (KIH87_09580); succinate dehydrogenase membrane anchor subunit: sdhD (KIH87_09585).
7) Succinate => Succinyl-CoA. ATP + Succinate + CoA <=> ADP + Orthophosphate + Succinyl-CoA (R00405, EC 6.2.1.5). Catalysed by succinyl-CoA synthetase alpha subunit: sucD (KIH87_09615); succinyl-CoA synthetase beta subunit: sucC (KIH87_09610).
8) Succinyl-CoA => 2-Oxoglutarate. Reaction R01197. No gene is listed for this step.
9) 2-Oxoglutarate => Isocitrate. Isocitrate + NADP+ <=> 2-Oxoglutarate + CO2 + NADPH + H+ (R00267, EC 1.1.1.42). Catalysed by isocitrate dehydrogenase: KIH87_09140.
10) Isocitrate => cis-Aconitate. Isocitrate <=> cis-Aconitate + H2O (R01900, EC 4.2.1.3). Catalysed by aconitate hydratase 2 / 2-methylisocitrate dehydratase: acnB (KIH87_05195).
11) cis-Aconitate => Citrate. Citrate <=> cis-Aconitate + H2O (R01325, EC 4.2.1.3). Catalysed by aconitate hydratase 2 / 2-methylisocitrate dehydratase: acnB.
12) Citrate => (3S)-Citryl-CoA. Reaction R01322. No gene is listed for this step.
13) (3S)-Citryl-CoA => Oxaloacetate + Acetyl-CoA. (3S)-Citryl-CoA <=> Acetyl-CoA + Oxaloacetate (R00354, EC 4.1.3.34). Catalysed by citryl-CoA lyase: KIH87_08020.

Further reactions:
Acetyl-CoA => Malonyl-CoA. ATP + Acetyl-CoA + HCO3- <=> ADP + Orthophosphate + Malonyl-CoA (R00742, EC 6.4.1.2). Catalysed by acetyl-CoA carboxylase, biotin carboxylase subunit: accC (KIH87_16870); acetyl-CoA carboxylase carboxyl transferase subunit alpha: accA (KIH87_05010); acetyl-CoA carboxylase carboxyl transferase subunit beta: KIH87_08600; acetyl-CoA carboxylase biotin carboxyl carrier protein: KIH87_16875.
Acetoacetyl-CoA => Acetyl-CoA. 2 Acetyl-CoA <=> CoA + Acetoacetyl-CoA (R00238, EC 2.3.1.9). Catalysed by acetyl-CoA C-acetyltransferase: KIH87_07940, KIH87_13445.
10-Formyltetrahydrofolate => 5,10-Methenyltetrahydrofolate. 5,10-Methenyltetrahydrofolate + H2O <=> 10-Formyltetrahydrofolate + H+ (R01655, EC 3.5.4.9). Catalysed by methylenetetrahydrofolate dehydrogenase (NADP+) / methenyltetrahydrofolate cyclohydrolase: folD (KIH87_13990).
5,10-Methenyltetrahydrofolate => 5,10-Methylenetetrahydrofolate. 5,10-Methylenetetrahydrofolate + NADP+ <=> 5,10-Methenyltetrahydrofolate + NADPH (R01220, EC 1.5.1.5). Catalysed by methylenetetrahydrofolate dehydrogenase (NADP+) / methenyltetrahydrofolate cyclohydrolase: folD.
5,10-Methylenetetrahydrofolate => 5-Methyltetrahydrofolate. 5-Methyltetrahydrofolate + NAD+ <=> 5,10-Methylenetetrahydrofolate + NADH + H+ (R07168, EC 1.5.1.54). Catalysed by methylenetetrahydrofolate reductase (NADH): metF (KIH87_18640).
Acetate => Acetyl-CoA. ATP + Acetate + CoA <=> AMP + Diphosphate + Acetyl-CoA (R00235, EC 6.2.1.1). Catalysed by acetyl-CoA synthetase: acs (KIH87_09555), acs (KIH87_12620).

Compounds on the reference map, across all species:
CO2; Pyruvate; Acetyl-CoA; 2-Oxoglutarate; Acetate; Oxaloacetate; Succinate; Glyoxylate; Formate; Phosphoenolpyruvate; Malonyl-CoA; Succinyl-CoA; Propanoyl-CoA; Tetrahydrofolate; Fumarate; 5,10-Methylenetetrahydrofolate; (S)-Malate; Citrate; 3-Oxopropanoate; Acetyl phosphate; Succinate semialdehyde; 10-Formyltetrahydrofolate; CO; HCO3-; Isocitrate; Acetoacetyl-CoA; cis-Aconitate; 5-Methyltetrahydrofolate; 5,10-Methenyltetrahydrofolate; (3S)-Citryl-CoA; (S)-Methylmalonyl-CoA; Crotonoyl-CoA; Propenoyl-CoA; 4-Hydroxybutanoic acid; (3S)-Citramalyl-CoA; 3-Hydroxypropanoate; (S)-3-Hydroxybutanoyl-CoA; (R)-Methylmalonyl-CoA; L-Malyl-CoA; 3-Hydroxypropionyl-CoA; L-erythro-3-Methylmalyl-CoA; 2-Methylfumaryl-CoA; 4-Hydroxybutyryl-CoA; 3-Methylfumaryl-CoA

Related pathways:
Carbon fixation by Calvin cycle
